3-deoxy-D-manno-octulosonate biosynthesis in Cellvibrio japonicus Ueda107

Class: Carbohydrate biosynthesis. Proteins placed by automatic annotation (unreviewed entries).

Sub-pathway: 3-deoxy-D-manno-octulosonate from D-ribulose 5-phosphate
Step 2 of 3: 3-deoxy-8-phosphooctulonate synthase (EC 2.5.1.55). Genes: kdsA (CJA_2226, B3PJB4)
  D-arabinose 5-phosphate + phosphoenolpyruvate + H2O = 3-deoxy-alpha-D-manno-2-octulosonate-8-phosphate + phosphate [RHEA:14053]
